Organism: Oryza sativa ssp. japonica
Source: MapMan bin assignment (PLAZA 5.0)

Oxygen-dependent (1):
LOC4336951

Oxygen-independent (1):
- LOC4351951 (uncharacterized LOC4351951)

MapMan bin: Coenzyme metabolism > tetrapyrrol biosynthesis > protoporphyrin IX formation > coproporphyrinogen III oxidase activities
Identifier: 7.12.4.2
Parent bin: Coenzyme metabolism > tetrapyrrol biosynthesis > protoporphyrin IX formation
Child terms with annotated genes: Coenzyme metabolism > tetrapyrrol biosynthesis > protoporphyrin IX formation > coproporphyrinogen III oxidase activities > oxygen-dependent coproporphyrinogen III oxidase (HemF) (1); Coenzyme metabolism > tetrapyrrol biosynthesis > protoporphyrin IX formation > coproporphyrinogen III oxidase activities > oxygen-independent coproporphyrinogen III oxidase (HemN) (1)
